# ABC transporters - Streptococcus suis D12 (serotype 9)
KEGG pathway ssk02010
Organism: Streptococcus suis D12 (serotype 9) (Prokaryotes > Bacteria > Bacilli > Streptococcus)
Projected from a reference pathway through KEGG orthologs, so not all of it need apply to this organism.
Class: Environmental Information Processing > Membrane transport

## Interactions and regulation (reference wiring, genes placed by orthology)
* Orthophosphate is linked to the complex of SSUD12_0818 [pstB]/SSUD12_0819 [pstB] + SSUD12_0817 [pstA] + SSUD12_0816 [pstC] + pstS (relation type not given).
* L-Glutamine is linked to the complex of SSUD12_0861 [glnQ] + SSUD12_0862 [glnH] (relation type not given).
* L-Aspartate/L-Glutamate/L-Glutamine is linked to the complex of SSUD12_0593 [peb1A] + SSUD12_0591 [peb1B]/SSUD12_0592 [peb1B] + glnQ4 (relation type not given).
* Spermidine/Putrescine is linked to the complex of SSUD12_0978 [potA] + SSUD12_0977 [potB] + potC + SSUD12_0975 [potD] (relation type not given).
* L-Cystine is linked to the complex of glnQ5/SSUD12_2045 [tcyC] + SSUD12_0290 [tcyB]/SSUD12_2046 [tcyB]/SSUD12_2086 [tcyB] + SSUD12_0289 [tcyA]/SSUD12_2047 [tcyA]/SSUD12_2087 [tcyA] (relation type not given).
* L-Arginine/L-Lysine/L-Histidine is linked to the complex of SSUD12_0868 [artP]/SSUD12_0869 [artP] + SSUD12_0467 [artQ] + SSUD12_0468 [artR] (relation type not given).
* Maltose/Maltodextrin is linked to SSUD12_1880 [msmX] (relation type not given).
* Betaine/Choline/L-Proline is linked to the complex of SSUD12_1556 [opuA] + SSUD12_1555 [opuC] (relation type not given).
* Galactose oligosaccharide/Cyclomaltodextrin/Maltodextrin is linked to the complex of SSUD12_1880 [msmX] + malD + SSUD12_2099 [ganP] + SSUD12_2098 [cycB] (relation type not given).
* L-Lysine is linked to the complex of SSUD12_1855 [lysY] + SSUD12_1854 [lysX1] (relation type not given).
* L-Valine/L-Leucine/L-Isoleucine is linked to the complex of SSUD12_1500 [livF] + SSUD12_1501 [livG] + SSUD12_1502 [livM] + SSUD12_1503 [livH] + SSUD12_1504 [livK] (relation type not given).
* Bacitracin is linked to the complex of SSUD12_0913 [braD]/SSUD12_1549 [braD] + SSUD12_0914 [braE]/SSUD12_1548 [braE] (relation type not given).
* Melibiose/Raffinose/Isomaltotriose is linked to the complex of SSUD12_1880 [msmX] + SSUD12_1510 [msmG] + SSUD12_1511 [msmF] + msmE (relation type not given).
* Mannitol/D-Sorbitol is linked to SSUD12_1880 [msmX] (relation type not given).
* D-Methionine is linked to the complex of SSUD12_1742 [metN] + SSUD12_1741 [metI] + SSUD12_1744 [metQ] (relation type not given).
* Sucrose/Maltose/alpha,alpha-Trehalose is linked to SSUD12_1880 [msmX] (relation type not given).
* Aldotetraouronic acid is linked to the complex of SSUD12_1886 [lplC] + SSUD12_1887 [lplB] + SSUD12_1885 [lplA] (relation type not given).
* Cellobiose is linked to SSUD12_1880 [msmX] (relation type not given).
* alpha-1,5-L-Arabinobiose/alpha-1,5-L-Arabinotriose/alpha-1,5-L-Arabinotetraose is linked to SSUD12_1880 [msmX] (relation type not given).
* Chitobiose is linked to SSUD12_1880 [msmX] (relation type not given).
* D-Glucose/D-Mannose is linked to SSUD12_1880 [msmX] (relation type not given).
* Adenosine/Inosine/Uridine is linked to the complex of SSUD12_0831 [bmpA] + SSUD12_0834 [nupC] + SSUD12_0832 [nupA] + SSUD12_0833 [nupB] (relation type not given).
* Zinc cation is linked to the complex of SSUD12_0106 [znuC] + SSUD12_0107 [znuB] + adcA/lmb (relation type not given).
* Zinc cation/Manganese/Fe2+ is linked to the complex of SSUD12_2062 [troB] + SSUD12_2060 [troD] + SSUD12_2061 [troC] + SSUD12_2063 [troA] (relation type not given).
* Biotin is linked to SSUD12_0482 [bioY] (relation type not given).
* Biotin is linked to the complex of SSUD12_0386 [ecfT]/SSUD12_2132 [ecfT] + SSUD12_2134 [ecfA1] + SSUD12_0482 [bioY] + cbiO (relation type not given).

## Genes
* SSUD12_0975: spermidine/putrescine-binding periplasmic protein [K11069]
* potC (SSUD12_0976): spermidine/putrescine ABC transporter permease protein [K11070]
* SSUD12_0977: binding-protein-dependent transport systems inner membrane component [K11071]
* SSUD12_0978: ABC-type spermidine/putrescine transport system, ATPase component [K11072; EC 7.6.2.11]
* SSUD12_1555: cAMP-binding protein [K05845]
* SSUD12_1556: ABC-type glycine betaine transport system ATP-binding protein [K05847; EC 7.6.2.9]
* SSUD12_1880: ABC transporter related protein [K10112; EC 7.5.2.-]
* SSUD12_2098: ABC transporter substrate-binding protein - maltose/maltodextrin [K15770]
* SSUD12_2099: ABC-type sugar transport system, permease component [K15771]
* malD (SSUD12_2100): maltose/maltodextrin ABC transport system permease protein [K15772]
* msmE (SSUD12_1512): multiple sugar-binding protein precursor [K10117]
* SSUD12_1511: ABC-type sugar transport system, permease component [K10118]
* SSUD12_1510: ABC-type sugar transport system, permease component [K10119]
* SSUD12_1885: ABC-type sugar transport system, periplasmic component [K17318]
* SSUD12_1887: ABC transporter, permease protein [K17319]
* SSUD12_1886: ABC transporter membrane spanning permease - sugar transport [K17320]
* SSUD12_0831: Basic membrane lipoprotein [K07335]
* SSUD12_0833: inner-membrane translocator [K23535]
* SSUD12_0834: ABC transporter permease protein [K23536]
* SSUD12_0832: ABC-type uncharacterized transport system, ATPase component [K23537]
* pstS (SSUD12_0815): phosphate ABC transporter, extracellular phosphate-binding lipoprotein [K02040]
* SSUD12_0816: ABC-type phosphate transport system, permease component [K02037]
* SSUD12_0817: Binding-protein-dependent transport systems related protein [K02038]
* SSUD12_0818: ABC-type phosphate transport system, ATPase component [K02036; EC 7.3.2.1]
* SSUD12_0819: ABC-type phosphate transport system, ATPase component [K02036; EC 7.3.2.1]
* SSUD12_0862: polar amino acid ABC transporter, inner membrane subunit [K10036]
* SSUD12_0861: ABC-type polar amino acid transport system, ATPase component [K10038; EC 7.4.2.1]
* SSUD12_0593: extracellular solute-binding protein family 3 [K10039]
* SSUD12_0591: ABC-type amino acid transport system, permease component [K10040]
* SSUD12_0592: polar amino acid ABC transporter, inner membrane subunit [K10040]
* glnQ4 (SSUD12_0594): glutamine transporter, ATP-binding protein 4 [K10041; EC 7.4.2.1]
* SSUD12_0289: extracellular solute-binding protein family 3 [K02424]
* SSUD12_2047: amino acid ABC transporter periplasmic protein [K02424]
* SSUD12_2087: putative amino acid ABC transporter, substrate-binding protein [K02424]
* SSUD12_0290: ABC-type amino acid transport system, permease component [K10009]
* SSUD12_2046: polar amino acid ABC transporter, inner membrane subunit [K10009]
* SSUD12_2086: polar amino acid ABC transporter, inner membrane subunit [K10009]
* SSUD12_2045: putative amino acid ABC transporter, ATP-binding protein [K10010; EC 7.4.2.1]
* glnQ5 (SSUD12_2085): glutamine transporter, ATP-binding protein 5 [K10010; EC 7.4.2.1]
* SSUD12_0868: putative amino acid transporter, amino acid-binding protein [K23059]
* SSUD12_0869: amino acid ABC transporter periplasmic protein [K23059]
* SSUD12_0467: polar amino acid ABC transporter, inner membrane subunit [K17077]
* SSUD12_0468: putative amino acid ABC transporter, ATP-binding protein [K23060; EC 7.4.2.1]
* SSUD12_1854: amino acid ABC transporter, amino acid-binding protein/permease protein [K17073]
* SSUD12_1855: amino acid ABC transporter ATP-binding protein [K17076]
* SSUD12_1504: Extracellular ligand-binding receptor [K01999]
* SSUD12_1503: branched chain amino acid ABC transporter permease [K01997]
* SSUD12_1502: ABC-type branched-chain amino acid transport system, permease component [K01998]
* SSUD12_1501: ABC-type branched-chain amino acid transport system, ATPase component [K01995]
* SSUD12_1500: ABC-type branched-chain amino acid transport system, ATPase component [K01996]
* SSUD12_1744: ABC-type metal ion transport system, periplasmic component/surface antigen [K02073]
* SSUD12_1741: ABC-type metal ion transport system, permease component [K02072]
* SSUD12_1742: putative D-methionine transport ATP-binding protein [K02071]
* adcA (SSUD12_0108): zinc-binding protein AdcA precursor [K09815]
* lmb (SSUD12_0322): laminin binding protein [K09815]
* SSUD12_0107: ABC-type Mn2+/Zn2+ transport system, permease component [K09816]
* SSUD12_0106: ABC-type Mn/Zn transport system, ATPase component [K09817; EC 7.2.2.20]
* SSUD12_2063: high-affinity zinc uptake system protein znuA precursor [K11707]
* SSUD12_2061: Mn2+/Zn2+ ABC transporter permease [K11708]
* SSUD12_2060: zinc ABC transporter, permease protein [K11709]
* SSUD12_2062: ATP-binding ABC transport protein [K11710; EC 7.2.2.5]
* SSUD12_0482: hypothetical protein [K03523]
* SSUD12_0386: ABC-type cobalt transport system, permease component CbiQ-related transporters [K16785]
* SSUD12_2132: ABC-type cobalt transport system, permease component CbiQ-related transporters [K16785]
* SSUD12_2134: ABC transporter related protein [K16786; EC 7.-.-.-]
* cbiO (SSUD12_2133): cobalt transporter ATP-binding subunit [K16787; EC 7.-.-.-]
* SSUD12_0914: protein of unknown function DUF214 [K19084]
* SSUD12_1548: ABC transporter, permease protein [K19084]
* SSUD12_0913: peptide ABC transporter ATPase [K19083]
* SSUD12_1549: peptide ABC transporter ATPase [K19083]
* SSUD12_0535: protein of unknown function DUF214 [K09811]
* SSUD12_0534: ATPase involved in cell division [K09812]
* SSUD12_0272: hypothetical protein [K18889]
* SSUD12_0271: ABC-type multidrug transport system, ATPase and permease component [K18890]
* SSUD12_0051: ABC transporter related protein [K18104; EC 7.6.2.2]
* SSUD12_2012: putative ABC transporter ATP-binding protein [K18891]
* SSUD12_2011: ABC-type multidrug transport system, ATPase and permease component [K18892]
* SSUD12_0539: ABC transporter related protein [K18216]
* SSUD12_0540: ABC transporter related protein [K18217]
* SSUD12_0851: ABC transporter ATP-binding membrane protein [K18887]
* SSUD12_1000: ABC transporter, ATP-binding/permease protein [K18887]
* SSUD12_0852: ABC-type multidrug transport system, ATPase and permease component [K18888]
* SSUD12_0999: ABC transporter related protein [K18888]
* SSUD12_1278: bacteriocin processing peptidase [K20344]
* SSUD12_0598: ABC transporter ATPase [K18231]
